Pyridoxal 5'-phosphate salvage in Yersinia thracica

Class: Cofactor metabolism. Proteins placed by automatic annotation (unreviewed entries).

Sub-pathway: pyridoxal 5'-phosphate from pyridoxal
Step 1 of 1: pyridoxal kinase (EC 2.7.1.35). Genes: pdxY (ERS008472_02984, A0A0T9Q9P5)
  pyridoxal + ATP = pyridoxal 5'-phosphate + ADP + H(+) [RHEA:10224]

Sub-pathway: pyridoxal 5'-phosphate from pyridoxine 5'-phosphate
Step 1 of 1: pyridoxal 5'-phosphate synthase (EC 1.4.3.5). Genes: pdxH (ERS008472_02982, A0A0T9Q9N7)
  pyridoxine 5'-phosphate + O2 = pyridoxal 5'-phosphate + H2O2 [RHEA:15149]
  pyridoxamine 5'-phosphate + O2 + H2O = pyridoxal 5'-phosphate + H2O2 + NH4(+) [RHEA:15817]
